One subsystem of AGORA2 Corynebacterium provencense DSM 101074, a genome-scale metabolic model of Corynebacterium provencense DSM 101074, version 2.01: 11 reactions and 5 genes.

1. 1-deoxy-D-xylulose 5-phosphate synthase, EC 4.1.3.37
   Glyceraldehyde 3-phosphate + H+ + Pyruvate → CO2 + 1-deoxy-D-xylulose 5-phosphate  (cytosol)
   Genes: BN3906_RS00080
   MetaNetX MNXR55306

2. 1-deoxy-D-xylulose reductoisomerase, reversible, EC 1.1.1.267
   1-deoxy-D-xylulose 5-phosphate + H+ + NADPH ⇌ 2-C-methyl-D-erythritol 4-phosphate + NADP+  (cytosol)
   Genes: BN3906_RS00605
   MetaNetX MNXR1818

3. 1-Deoxy-D-xylulose kinase, EC 2.7.1
   ATP + 1-deoxy-D-xylulose → ADP + 1-deoxy-D-xylulose 5-phosphate + H+  (cytosol)
   Genes: BN3906_RS00560

4. geranylgeranyltransferase, EC 2.5.1.32
   2 2-trans,6-trans,10-trans-geranylgeranyl diphosphate(3-) ⇌ Prephytoene diphosphate + Diphosphate  (cytosol)
   Genes: BN3906_RS05640
   MetaNetX MNXR71200

5. geranylgeranyltransferase, EC 2.5.1.32
   Prephytoene diphosphate ⇌ Phytoene + Diphosphate  (cytosol)
   Genes: BN3906_RS05640
   MetaNetX MNXR8603

6. geranylgeranyltransferase, EC 2.5.1.32
   Prephytoene diphosphate ⇌ 15-cis-Phytoene + Diphosphate  (cytosol)
   Genes: BN3906_RS05640
   MetaNetX MNXR15602

7. geranylgeranyltranstransferase, EC 2.5.1.81
   2-trans,6-trans,10-trans-geranylgeranyl diphosphate(3-) + Isopentenyl diphosphate → all-trans-Pentaprenyl diphosphate + Diphosphate  (cytosol)
   Genes: BN3906_RS04025
   MetaNetX MNXR71442

8. trans-pentaprenyltranstransferase, EC 2.5.1.90
   Isopentenyl diphosphate + all-trans-Pentaprenyl diphosphate → all-trans-Hexaprenyl diphosphate + Diphosphate  (cytosol)
   Genes: BN3906_RS04025
   MetaNetX MNXR74519

9. trans-hexaprenyltranstransferase, EC 2.5.1.30
   all-trans-Hexaprenyl diphosphate + Isopentenyl diphosphate → all-trans-Heptaprenyl diphosphate + Diphosphate  (cytosol)
   Genes: BN3906_RS04025
   MetaNetX MNXR69238

10. all-trans-Heptaprenyltransferase, EC 2.5.1.90
   all-trans-Heptaprenyl diphosphate + Isopentenyl diphosphate → all-trans-Octaprenyl diphosphate + Diphosphate  (cytosol)
   MetaNetX MNXR74518

11. All-trans-Octaprenyltransferase
   Isopentenyl diphosphate + all-trans-Octaprenyl diphosphate → all-trans-Nonaprenyl diphosphate; solanesyl diphosphate + Diphosphate  (cytosol)
   Genes: BN3906_RS04025
   MetaNetX MNXR75035

Subsystem: Terpenoid backbone biosynthesis